Organism: Ascosphaera apis ARSEF 7405. Proteins placed by automatic annotation (unreviewed entries).

Sub-pathway: 4-aminobenzoate from chorismate
Step 1 of 2: aminodeoxychorismate synthase (EC 2.6.1.85). Genes: AAP_04319 (A0A167X2T2)
  chorismate + L-glutamine = 4-amino-4-deoxychorismate + L-glutamate [RHEA:11672]

Not placed at a step:
Other members. Genes: AAP_01085 (A0A162IMU3), AAP_04438 (A0A167WUK3)

Pathway: tetrahydrofolate biosynthesis (cofactor biosynthesis) in Ascosphaera apis ARSEF 7405.
